CDP-diacylglycerol biosynthesis in Sphingobacterium detergens

Class: Phospholipid metabolism. Proteins placed by automatic annotation (unreviewed entries).

Sub-pathway: CDP-diacylglycerol from sn-glycerol 3-phosphate
Step 3 of 3: phosphatidate cytidylyltransferase (EC 2.7.7.41). Genes: DFQ12_5199 (A0A420AG19), DFQ12_4648 (A0A420AM86)
  a 1,2-diacyl-sn-glycero-3-phosphate + CTP + H(+) = a CDP-1,2-diacyl-sn-glycerol + diphosphate [RHEA:16229]
